Pentose and glucuronate interconversions in Microvirga vignae BR3299
Subsystem of EMBL GEMs Microvirga vignae BR3299, a genome-scale metabolic model of Microvirga vignae BR3299. It holds 3 reactions and 2 genes.
The model file names no subsystems; reactions are grouped by the subsystem or pathway that their identifiers have in BiGG, VMH, KEGG or MetaCyc, so a group may be only a fragment of its pathway.

- H+ [extracellular space] + Ribitol [extracellular space] -> H+ [cytosol] + Ribitol [cytosol]. Ribitol transport in via proton symporter, no gene assigned.
- NAD+ + Ribitol <-> H+ + NADH + D-Ribulose in the cytosol. Ribitol dehydrogenase (EC 1.1.1.56), encoded by WP_047192361.1.
- ATP + D-Ribulose -> ADP + H+ + D-Ribulose 5-phosphate in the cytosol. RBK Dr (EC 2.7.1.16, 2.7.1.47), encoded by WP_047192360.1.

Genes: WP_047192360.1, WP_047192361.1